UDP-alpha-D-glucuronate biosynthesis in Pontibacter actiniarum

Class: Nucleotide-sugar biosynthesis. Proteins placed by automatic annotation (unreviewed entries).

Sub-pathway: UDP-alpha-D-glucuronate from UDP-alpha-D-glucose
Step 1 of 1: UDP-glucose 6-dehydrogenase (EC 1.1.1.22). Genes: CA264_13410 (A0A1X9YU29)
  UDP-alpha-D-glucose + 2 NAD(+) + H2O = UDP-alpha-D-glucuronate + 2 NADH + 3 H(+) [RHEA:23596]
